A KEGG organism pathway
Organism: Rhodopseudomonas sp. BAL398 (Prokaryotes > Bacteria > Alphaproteobacteria > Rhodopseudomonas)
Projected from a reference pathway through KEGG orthologs, so not all of it need apply to this organism.
Only part of this genome's gene assignments is listed here.

## Reactions
  Sulfate => Adenylyl sulfate. ATP + Sulfate <=> Diphosphate + Adenylyl sulfate (R00529, EC 2.7.7.4). Catalysed by bifunctional enzyme CysN/CysC: cysC (RBJ75_14540); sulfate adenylyltransferase subunit 2: cysD (RBJ75_14535).
  (2S,4S)-4-Hydroxy-2,3,4,5-tetrahydrodipicolinate => 2,3,4,5-Tetrahydrodipicolinate. 2,3,4,5-Tetrahydrodipicolinate + NAD+ + H2O <=> (2S,4S)-4-Hydroxy-2,3,4,5-tetrahydrodipicolinate + NADH + H+ (R04198, EC 1.17.1.8). Catalysed by 4-hydroxy-tetrahydrodipicolinate reductase: dapB (RBJ75_20395).
  (2S,4S)-4-Hydroxy-2,3,4,5-tetrahydrodipicolinate => 2,3,4,5-Tetrahydrodipicolinate. 2,3,4,5-Tetrahydrodipicolinate + NADP+ + H2O <=> (2S,4S)-4-Hydroxy-2,3,4,5-tetrahydrodipicolinate + NADPH + H+ (R04199, EC 1.17.1.8). Catalysed by 4-hydroxy-tetrahydrodipicolinate reductase: dapB.

Name of this pathway: Monobactam biosynthesis - Rhodopseudomonas sp. BAL398
KEGG pathway rhol00261
Class: Metabolism > Biosynthesis of other secondary metabolites
